Pantoea agglomerans DBM 3797
============================

Carbohydrate-active enzymes of this genome, by CAZy family (locus or protein name [GenBank protein]).
Taxonomy ID: 549
Lineage: cellular organisms; Bacteria; Pseudomonadati; Pseudomonadota; Gammaproteobacteria; Enterobacterales; Erwiniaceae; Pantoea; group; Pantoea agglomerans
Glycoside Hydrolases (GH) in 50 proteins; GlycosylTransferases (GT) in 56 proteins; Carbohydrate Esterases (CE) in 3 proteins; Carbohydrate-Binding Modules (CBM) in 9 proteins

GH1
  LKW31_12310 [UEG73167.1]
  LKW31_04070 [UEG75156.1]
  LKW31_19550 [UEG76644.1]
  LKW31_20045 (AscB) [UEG76733.1]
  LKW31_04160 [UEG75174.1]
GH1+GT4
  LKW31_14270 [UEG73527.1]
GH2
  LKW31_15145 [UEG73693.1]
GH3
  LKW31_13485 (BglX) [UEG73385.1]
  LKW31_12010 (NagZ) [UEG73109.1]
GH8
  LKW31_18765 [UEG74341.1]
GH13
  LKW31_10690 (TreY) [UEG72869.1]
  LKW31_01760 [UEG74721.1]
  LKW31_08125 (AmyA) [UEG75897.1]
GH15
  LKW31_13525 [UEG73393.1]
  LKW31_09845 [UEG72710.1]
GH19
  LKW31_05905 [UEG75481.1]
GH20
  LKW31_13500 [UEG73388.1]
  LKW31_17065 [UEG74039.1]
GH23
  LKW31_11490 [UEG73010.1]
  LKW31_16465 (SltY) [UEG73935.1]
  LKW31_11810 (EmtA) [UEG73071.1]
  LKW31_05145 (MltF) [UEG75345.1]
  LKW31_03840 (MltC) [UEG75113.1]
GH23+CBM50+CBM50
  LKW31_15525 (MltD) [UEG73762.1]
GH24
  LKW31_15280 [UEG73718.1]
  LKW31_03210 [UEG74992.1]
GH28
  LKW31_17625 [UEG76305.1]
GH31
  LKW31_03640 [UEG75075.1]
GH32
  LKW31_22405 [UEG76882.1]
GH33
  LKW31_15945 [UEG73837.1]
GH37
  LKW31_11740 (TreA) [UEG73057.1]
  LKW31_03745 (TreF) [UEG76177.1]
GH42
  LKW31_21285 [UEG76483.1]
GH43
  LKW31_16030 [UEG73851.1]
GH53
  LKW31_21290 [UEG76484.1]
GH73
  LKW31_12140 (FlgJ) [UEG73134.1]
GH77
  LKW31_20630 (MalQ) [UEG76363.1]
  LKW31_01735 (MalQ) [UEG74716.1]
GH102
  LKW31_04285 (MltA) [UEG75194.1]
GH103
  LKW31_04565 (MltB) [UEG75250.1]
GH105
  LKW31_12040 [UEG73114.1]
GH186
  LKW31_12295 [UEG76254.1]
  LKW31_06380 [UEG75571.1]
GHnc
  LKW31_12065 (YceG) [UEG73119.1]
GT1
  LKW31_20835 [UEG76401.1]
GT2
  LKW31_12290 (MdoH) [UEG73164.1]
  LKW31_00610 [UEG74506.1]
  LKW31_12745 [UEG73245.1]
  LKW31_18785 (BcsA) [UEG74345.1]
  LKW31_18735 (BcsA) [UEG74335.1]
  LKW31_00630 [UEG74510.1]
  LKW31_12365 [UEG73178.1]
  LKW31_07055 [UEG75699.1]
  LKW31_22030 (ArnC) [UEG76951.1]
  LKW31_07135 [UEG75715.1]
  LKW31_09410 [UEG76139.1]
  LKW31_07140 [UEG75716.1]
  LKW31_07060 [UEG75700.1]
  LKW31_08055 [UEG75883.1]
GT4
  LKW31_00675 [UEG74518.1]
  LKW31_00620 [UEG74508.1]
  LKW31_07080 [UEG75704.1]
  LKW31_07065 [UEG75701.1]
  LKW31_03925 [UEG76178.1]
GT4+GT4
  LKW31_07130 [UEG75714.1]
GT5
  LKW31_01655 (GlgA) [UEG74701.1]
GT8
  LKW31_00635 [UEG74511.1]
  LKW31_07365 [UEG75757.1]
GT9
  LKW31_00650 (RfaF) [UEG74514.1]
  LKW31_18950 [UEG74375.1]
  LKW31_00625 (RfaQ) [UEG74509.1]
  LKW31_11880 [UEG73083.1]
  LKW31_11870 [UEG73081.1]
  LKW31_00645 (RfaC) [UEG74513.1]
GT17
  LKW31_08070 [UEG75886.1]
GT19
  LKW31_15660 (LpxB) [UEG73784.1]
GT20
  LKW31_08260 (OtsA) [UEG75922.1]
  LKW31_19680 [UEG76667.1]
GT26
  LKW31_18605 (RffM) [UEG74310.1]
GT28
  LKW31_16130 (MurG) [UEG73871.1]
GT30
  LKW31_00615 (WaaA) [UEG74507.1]
GT35
  LKW31_01660 (GlgP) [UEG74702.1]
  LKW31_01730 (MalP) [UEG74715.1]
  LKW31_20625 (MalP) [UEG76362.1]
GT51
  LKW31_15810 (MrcB) [UEG73812.1]
  LKW31_17430 (MtgA) [UEG74104.1]
  LKW31_05250 (PbpC) [UEG75365.1]
  LKW31_01820 (MrcA) [UEG74733.1]
GT56
  LKW31_18615 [UEG74312.1]
GT81
  LKW31_07910 [UEG75856.1]
GT83
  LKW31_22015 (ArnT) [UEG76948.1]
GT84+GH189+GH94
  LKW31_02980 [UEG74947.1]
GT101
  LKW31_10035 [UEG72743.1]
GT119
  LKW31_14135 (MrdB) [UEG76267.1]
  LKW31_16135 (FtsW) [UEG73872.1]
GT120
  LKW31_18610 (WzyE) [UEG74311.1]
GT121
  LKW31_03930 [UEG75130.1]
GT122
  LKW31_07050 [UEG75698.1]
GTnc
  LKW31_09820 [UEG72705.1]
CE4
  LKW31_15480 (PuuE) [UEG73755.1]
CE9
  LKW31_13990 (NagA) [UEG73481.1]
CE11
  LKW31_16100 (LpxC) [UEG73865.1]
CBM48+GH13
  LKW31_10695 (GlgX) [UEG72870.1]
  LKW31_10685 (TreZ) [UEG72868.1]
  LKW31_01640 (GlgB) [UEG74698.1]
  LKW31_01645 (GlgX) [UEG74699.1]
CBM50
  LKW31_14915 (LysM) [UEG73648.1]
  LKW31_04520 (NlpD) [UEG75241.1]
  LKW31_08465 (MepM) [UEG75961.1]
CBM50+CBM50
  LKW31_02555 (AmiB) [UEG74867.1]